MapMan bin: Protein translocation > nucleus > nucleocytoplasmic transport > nuclear transport receptor activities
Species: Glycine max
Database: MapMan bin assignment (MapMan store resource 533)
Identifier: 23.5.2.1
Parent bin: Protein translocation > nucleus > nucleocytoplasmic transport
Child terms with annotated genes: Protein translocation > nucleus > nucleocytoplasmic transport > nuclear transport receptor activities > import karyopherin (IMB1) (4); Protein translocation > nucleus > nucleocytoplasmic transport > nuclear transport receptor activities > transport karyopherin (XPO4) (2); Protein translocation > nucleus > nucleocytoplasmic transport > nuclear transport receptor activities > transport karyopherin (XPO5) (2); Protein translocation > nucleus > nucleocytoplasmic transport > nuclear transport receptor activities > export karyopherin (XPO7) (4); Protein translocation > nucleus > nucleocytoplasmic transport > nuclear transport receptor activities > transport karyopherin (MOS14) (2); Protein translocation > nucleus > nucleocytoplasmic transport > nuclear transport receptor activities > transport karyopherin (TNPO3) (2); Protein translocation > nucleus > nucleocytoplasmic transport > nuclear transport receptor activities > transport karyopherin (PLANTKAP) (2); Protein translocation > nucleus > nucleocytoplasmic transport > nuclear transport receptor activities > import karyopherin (IMB2) (2); Protein translocation > nucleus > nucleocytoplasmic transport > nuclear transport receptor activities > import karyopherin (IMB3) (7); Protein translocation > nucleus > nucleocytoplasmic transport > nuclear transport receptor activities > import karyopherin (IMB4) (2); Protein translocation > nucleus > nucleocytoplasmic transport > nuclear transport receptor activities > import karyopherin (IMB5) (3); Protein translocation > nucleus > nucleocytoplasmic transport > nuclear transport receptor activities > import karyopherin (KA120) (3); Protein translocation > nucleus > nucleocytoplasmic transport > nuclear transport receptor activities > export karyopherin (XPO1) (4); Protein translocation > nucleus > nucleocytoplasmic transport > nuclear transport receptor activities > export karyopherin (XPO2) (2); Protein translocation > nucleus > nucleocytoplasmic transport > nuclear transport receptor activities > export karyopherin (XPO3/XPOT) (2)

Protein translocation > nucleus > nucleocytoplasmic transport > nuclear transport receptor activities > import karyopherin (IMB1) (4):
LOC100785130, LOC100818831, LOC100802578, LOC100805445

Protein translocation > nucleus > nucleocytoplasmic transport > nuclear transport receptor activities > transport karyopherin (XPO4) (2):
- LOC100786647 (exportin-4)
- LOC100804486 (exportin-4)

Protein translocation > nucleus > nucleocytoplasmic transport > nuclear transport receptor activities > transport karyopherin (XPO5) (2):
- LOC100789688 (protein HASTY 1)
- LOC100790207 (protein HASTY 1)

Protein translocation > nucleus > nucleocytoplasmic transport > nuclear transport receptor activities > export karyopherin (XPO7) (4):
- glyma.10g105100
- LOC100791060 (exportin-7-A)
- LOC100803866 (exportin-7-B)
- LOC100804346 (exportin-7-B)

Protein translocation > nucleus > nucleocytoplasmic transport > nuclear transport receptor activities > transport karyopherin (MOS14) (2):
LOC100798786 LOC100813996

Protein translocation > nucleus > nucleocytoplasmic transport > nuclear transport receptor activities > transport karyopherin (TNPO3) (2):
- LOC100780430 (transportin MOS14)
- LOC100808691 (transportin MOS14)

Protein translocation > nucleus > nucleocytoplasmic transport > nuclear transport receptor activities > transport karyopherin (PLANTKAP) (2):
LOC100782006, LOC100783023

Protein translocation > nucleus > nucleocytoplasmic transport > nuclear transport receptor activities > import karyopherin (IMB2) (2):
- LOC100792702 (transportin-1)
- LOC100792837 (transportin-1)

Protein translocation > nucleus > nucleocytoplasmic transport > nuclear transport receptor activities > import karyopherin (IMB3) (7):
- glyma.14g135600
- glyma.18g178100
- LOC100780183 (importin-5)
- LOC100787600 (importin-5)
- LOC100797431 (importin-5)
- LOC100805849 (importin-5)
- LOC102660346 (cellulose synthase-like protein E2)

Protein translocation > nucleus > nucleocytoplasmic transport > nuclear transport receptor activities > import karyopherin (IMB4) (2):
LOC100795772, LOC100815107

Protein translocation > nucleus > nucleocytoplasmic transport > nuclear transport receptor activities > import karyopherin (IMB5) (3):
glyma.01g093900, LOC100792825, glyma.04g153200

Protein translocation > nucleus > nucleocytoplasmic transport > nuclear transport receptor activities > import karyopherin (KA120) (3):
LOC100785151, LOC100780767, glyma.16g097100

Protein translocation > nucleus > nucleocytoplasmic transport > nuclear transport receptor activities > export karyopherin (XPO1) (4):
LOC100783433, LOC100813443, LOC100802384, LOC100787912

Protein translocation > nucleus > nucleocytoplasmic transport > nuclear transport receptor activities > export karyopherin (XPO2) (2):
- LOC100801426 (exportin-2)
- LOC100806017 (exportin-2)

Protein translocation > nucleus > nucleocytoplasmic transport > nuclear transport receptor activities > export karyopherin (XPO3/XPOT) (2):
LOC100800596, LOC100812358
